Pathway: Biosynthesis of unsaturated fatty acids - Mycobacterium xenopi
KEGG pathway mxe01040
Organism: Mycobacterium xenopi (Prokaryotes > Bacteria > Actinomycetota > Mycobacterium)
Projected from a reference pathway through KEGG orthologs, so not all of it need apply to this organism.
Class: Metabolism > Lipid metabolism

## Reactions
- (6Z,9Z,12Z,15Z,18Z,21Z)-Tetracosahexaenoyl-CoA => (2E,6Z,9Z,12Z,15Z,18Z,21Z)-Tetracosaheptaenoyl-CoA. (6Z,9Z,12Z,15Z,18Z,21Z)-Tetracosahexaenoyl-CoA + Oxygen <=> (2E,6Z,9Z,12Z,15Z,18Z,21Z)-Tetracosaheptaenoyl-CoA + Hydrogen peroxide (R07934, EC 1.3.3.6). Catalysed by acyl-CoA oxidase: MYXE_19820.
- (6Z,9Z,12Z,15Z,18Z)-Tetracosapentaenoyl-CoA => (2E,6Z,9Z,12Z,15Z,18Z)-Tetracosahexaenoyl-CoA. (6Z,9Z,12Z,15Z,18Z)-Tetracosapentaenoyl-CoA + Oxygen <=> (2E,6Z,9Z,12Z,15Z,18Z)-Tetracosahexaenoyl-CoA + Hydrogen peroxide (R07950, EC 1.3.3.6). Catalysed by acyl-CoA oxidase: MYXE_19820.
- Palmitoyl-CoA => Hexadecanoic acid. Palmitoyl-CoA + H2O <=> CoA + Hexadecanoic acid (R01274, EC 3.1.2.20). Catalysed by acyl-CoA thioesterase II: tesB1 (MYXE_27460), tesB2 (MYXE_30010), MYXE_47330.
- Octadecanoyl-[acyl-carrier protein] => Oleoyl-[acyl-carrier protein]. Octadecanoyl-[acyl-carrier protein] + 2 Reduced ferredoxin + Oxygen + 2 H+ <=> Oleoyl-[acyl-carrier protein] + 2 Oxidized ferredoxin + 2 H2O (R03370, EC 1.14.19.2). Catalysed by acyl-[acyl-carrier protein] desaturase: desA1 (MYXE_07570); acyl-[acyl-carrier protein] desaturase: desA2 (MYXE_13910).
- Links Stearoyl-CoA and Oleoyl-CoA. Stearoyl-CoA + NADPH + H+ + Oxygen <=> Oleoyl-CoA + NADP+ + 2 H2O (R12048, EC 1.14.19.-). Catalysed by NADPH-dependent stearoyl-CoA 9-desaturase: MYXE_47790, MYXE_36720; stearoyl-CoA 9-desaturase NADPH oxidoreductase: MYXE_36730, MYXE_47820.
